# Solute transport > carrier-mediated transport > APC superfamily > APC family

Organism: Schrenkiella parvula
Source: MapMan bin assignment (PLAZA 5.0)

Solute transport > carrier-mediated transport > APC superfamily > APC family > amino acid transporter (LAT) (4):
- Sp1g27540
- Sp3g11820
- Sp3g17610
- Sp6g37240

Solute transport > carrier-mediated transport > APC superfamily > APC family > cationic amino acid transporter (CAT) (10):
- Sp7g05580
- Sp3g08910
- Sp6g00060
- Sp3g02690
- Sp1g15240
- Sp7g17130
- Sp7g19210
- Sp4g17250
- Sp6g38050
- Sp2g00120

Solute transport > carrier-mediated transport > APC superfamily > APC family > gamma-aminobutyric acid transporter (GABP) (1):
- Sp2g12630

Identifier: 24.2.3.5
Parent bin: Solute transport > carrier-mediated transport > APC superfamily
Child terms with annotated genes: Solute transport > carrier-mediated transport > APC superfamily > APC family > amino acid transporter (LAT) (4); Solute transport > carrier-mediated transport > APC superfamily > APC family > cationic amino acid transporter (CAT) (10); Solute transport > carrier-mediated transport > APC superfamily > APC family > gamma-aminobutyric acid transporter (GABP) (1)
